L-phenylalanine biosynthesis in Mycobacterium gordonae

Class: Amino-acid biosynthesis. Proteins placed by automatic annotation (unreviewed entries).

Sub-pathway: phenylpyruvate from prephenate
Step 1 of 1: prephenate dehydratase (EC 4.2.1.51). Genes: pheA (AWC08_23325, A0A1X1WJZ2)
  prephenate + H(+) = 3-phenylpyruvate + CO2 + H2O [RHEA:21648]
